Glycolysis in Phreatobacter cathodiphilus S-12

Genome GCF_003008515.1 (Alphaproteobacteria); 9 of 18 orthologous groups present.

- Pgi, Glucose-6-phosphate isomerase (COG0166; EC 5.3.1.9): C6569_RS21535 (WP_106750790.1, 546 aa)
- RbsK, 6-phosphofructokinase, ribokinase family (COG0524; EC 2.7.1.11): C6569_RS02295 (WP_106750859.1, 304 aa), C6569_RS07310 (WP_106748225.1, 302 aa), C6569_RS15000 (WP_106749601.1, 295 aa), C6569_RS16835 (WP_106749960.1, 318 aa), C6569_RS19265 (WP_106750391.1, 312 aa), C6569_RS19285 (WP_106750394.1, 333 aa)
- Fba, Fructose bisphosphate aldolase, class II (COG0191; EC 4.1.2.13): C6569_RS03680 (WP_106747571.1, 355 aa)
- TpiA, Triosephosphate isomerase (COG0149; EC 5.3.1.1): C6569_RS09110 (WP_106750969.1, 252 aa)
- GapA, Glyceraldehyde-3-phosphate dehydrogenase (COG0057; EC 1.2.1.12): C6569_RS03665 (WP_106750879.1, 336 aa), C6569_RS16915 (WP_106749975.1, 347 aa)
- Pgk, 3-phosphoglycerate kinase (COG0126; EC 2.7.2.3): C6569_RS03670 (WP_106750880.1, 396 aa)
- GpmA, Phosphoglycerate mutase, BPG-dependent (COG0588; EC 5.4.2.11): C6569_RS14135 (WP_106749460.1, 207 aa)
- Eno, Enolase (COG0148; EC 4.2.1.11): C6569_RS07465 (WP_106748256.1, 427 aa)
- PykF, Pyruvate kinase (COG0469; EC 2.7.1.40): C6569_RS12090 (WP_106749086.1, 477 aa)
Not found in this genome: Glk (COG0837), Hxk (COG5026), OxdD (COG2140), PfkA (COG0205), Pfk2 (COG4809), Fba1 (COG3588), FbaB (COG1830), GpmI (COG0696), ApgM (COG3635)
